D-ribose 5-phosphate biosynthesis in Methanofollis formosanus

Class: Carbohydrate biosynthesis. Proteins placed by automatic annotation (unreviewed entries).

Member: 5,6,7,8-tetrahydromethanopterin hydro-lyase (EC 4.2.1.147); 3-hexulose-6-phosphate synthase (EC 4.1.2.43). Genes: fae-hps (E2N92_03715, A0A8G1A1B3)
  5,6,7,8-tetrahydromethanopterin + formaldehyde = 5,10-methylenetetrahydromethanopterin + H2O [RHEA:24678]
  D-ribulose 5-phosphate + formaldehyde = D-arabino-hex-3-ulose 6-phosphate [RHEA:25201]
